EMBL GEMs Deinococcus geothermalis DSM 11300: Methionine Metabolism
Organism: Deinococcus geothermalis DSM 11300
19 reactions and 16 genes.
The model file names no subsystems; reactions are grouped by the subsystem or pathway that their identifiers have in BiGG, VMH, KEGG or MetaCyc, so a group may be only a fragment of its pathway.

1. Homoserine O trans acetylase, EC 2.3.1.31
   Acetyl-CoA + L-Homoserine ⇌ CoA + O Acetyl L homoserine  (cytosol)
   Genes: WP_011529661.1 or WP_011529949.1 or WP_041221554.1

2. O acetylhomoserine  thiol  lyase, EC 2.5.1.49
   Hydrogen sulfide + O Acetyl L homoserine → Acetate + H+ + L-Homocysteine  (cytosol)
   Genes: WP_011529375.1 or WP_041221554.1

3. Homocysteine S-methyltransferase, EC 2.1.1.10
   S-Adenosyl-L-methionine + L-Homocysteine → S-Adenosyl-L-homocysteine + H+ + L-Methionine  (cytosol)
   Genes: WP_011525662.1

4. S-adenosylhomocysteine nucleosidase, EC 3.2.2.9
   S-Adenosyl-L-homocysteine + H2O → Adenine + S-Ribosyl-L-homocysteine  (cytosol)
   Genes: WP_011529919.1

5. S-ribosylhomocysteine cleavage enzyme, EC 4.4.1.21
   S-Ribosyl-L-homocysteine → 4,5-dihydroxy-2,3-pentanedione + L-Homocysteine  (cytosol)
   Genes: WP_011531363.1

6. 4,5-dihydroxy-2,3-pentanedione cyclization (spontaneous)
   4,5-dihydroxy-2,3-pentanedione → (2R,4S)-2-methyl-2,4-dihydroxydihydrofuran-3-one  (cytosol)
   Genes: none (spontaneous)

7. (2R,4S)-2-methyl-2,3,3,4-tetrahydroxytetrahydrofuran synthesis (spontaneous)
   H2O + (2R,4S)-2-methyl-2,4-dihydroxydihydrofuran-3-one → (2R,4S)-2-methyl-2,3,3,4-tetrahydroxytetrahydrofuran  (cytosol)
   Genes: none (spontaneous)

8. Methionine synthase, EC 2.1.1.13
   5-Methyltetrahydrofolate + L-Homocysteine → H+ + L-Methionine + 5,6,7,8-Tetrahydrofolate  (cytosol)
   Genes: WP_011530469.1

9. Methionine adenosyltransferase, EC 2.5.1.6
   ATP + H2O + L-Methionine → S-Adenosyl-L-methionine + Phosphate + Diphosphate  (cytosol)
   Genes: WP_011529435.1

10. Methionine g lyase, EC 4.4.1.11
   H2O + L-Methionine → 2-Oxobutanoate + Ammonium + Methanethiol  (cytosol)
   Genes: WP_041220850.1

11. Methionine oxidation (spontaneous)
   Hydrogen peroxide + L-Methionine → H2O + L-Methionine Sulfoxide  (cytosol)
   Genes: none (spontaneous)

12. L-methionine-S-oxide reductase, EC 1.8.4.14
   L-Methionine Sulfoxide + Reduced thioredoxin → H2O + L-Methionine + Oxidized thioredoxin  (cytosol)
   Genes: WP_011529984.1 or WP_011531192.1 or (WP_011526044.1 and WP_011529984.1) or (WP_011529984.1 and WP_011530962.1)

13. Methionine oxidation 2 (spontaneous)
   Hydrogen peroxide + L-Methionine → H2O + L-methionine-R-sulfoxide  (cytosol)
   Genes: none (spontaneous)

14. L-methionine-R-sulfoxide reductase, EC 1.8.4.14
   L-methionine-R-sulfoxide + Reduced thioredoxin → H2O + L-Methionine + Oxidized thioredoxin  (cytosol)
   Genes: WP_011531192.1

15. METS, EC 2.1.1.13
   5-Methyltetrahydrofolate + L-Homocysteine → L-Methionine + 5,6,7,8-Tetrahydrofolate  (cytosol)
   Genes: WP_011530469.1

16. Homoserine O-succinyltransferase, EC 2.3.1.46
   L-Homoserine + Succinyl-CoA → CoA + O-Succinyl-L-homoserine  (cytosol)

17. O-succinylhomoserine lyase (L-cysteine), EC 2.5.1.48
   L-Cysteine + O-Succinyl-L-homoserine → L-Cystathionine + H+ + Succinate  (cytosol)
   Genes: WP_041221554.1

18. Cystathionine b-lyase, EC 4.4.1.8
   L-Cystathionine + H2O → L-Homocysteine + Ammonium + Pyruvate  (cytosol)
   Genes: WP_011529924.1 or WP_011530141.1 or WP_041221554.1

19. O-succinylhomoserine lyase (H2S), EC 2.5.1.48
   Hydrogen sulfide + O-Succinyl-L-homoserine → H+ + L-Homocysteine + Succinate  (cytosol)
   Genes: WP_041221554.1